MapMan bin: RNA biosynthesis > DNA-dependent RNA polymerase complexes > RNA polymerase V complex > subunit NRPE4
Species: Solanum lycopersicum
Database: MapMan bin assignment (MapMan store resource 539)
Identifier: 15.1.5.4
Parent bin: RNA biosynthesis > DNA-dependent RNA polymerase complexes > RNA polymerase V complex

Genes assigned to this bin (1):
- LOC101254374 (DNA-directed RNA polymerases IV and V subunit 4)
